Pathway: Pyrimidine metabolism - Kosakonia sacchari
KEGG pathway ksa00240
Organism: Kosakonia sacchari (Prokaryotes > Bacteria > Enterobacteria > Kosakonia)
Projected from a reference pathway through KEGG orthologs, so not all of it need apply to this organism.
Class: Metabolism > Nucleotide metabolism

[Pyrimidine deoxyribonucleotide biosynthesis, UDP => dTTP (module M00938, complete in this genome)]
1) UDP => dUDP. dUDP + Thioredoxin disulfide + H2O <=> Thioredoxin + UDP (R02018, EC 1.17.4.1). Catalysed by ribonucleoside-diphosphate reductase alpha chain: C813_21035, C813_23300; ribonucleoside-diphosphate reductase beta chain: C813_21030, C813_23295.
2) dUDP <=> dUTP. ATP + dUDP <=> ADP + dUTP (R02331, EC 2.7.4.6). Catalysed by nucleoside-diphosphate kinase: C813_22030.
3) dUTP => dUMP. dUTP + H2O <=> dUMP + Diphosphate (R02100, EC 3.6.1.23). Catalysed by dUTP diphosphatase: C813_16045.
4) dUMP => dTMP. dUMP + 5,10-Methylenetetrahydrofolate <=> Dihydrofolate + dTMP (R02101, EC 2.1.1.45). Catalysed by thymidylate synthase: C813_20005.
5) dTMP => dTDP. ATP + dTMP <=> ADP + dTDP (R02094, EC 2.7.4.9). Catalysed by dTMP kinase: C813_05560.
6) dTDP <=> dTTP. ATP + dTDP <=> ADP + dTTP (R02093, EC 2.7.4.6). Catalysed by nucleoside-diphosphate kinase: C813_22030.

[Pyrimidine ribonucleotide biosynthesis, UMP => UDP/UTP,CDP/CTP (module M00052, complete in this genome)]
1) UMP <=> UDP. ATP + UMP <=> ADP + UDP (R00158, EC 2.7.4.22). Catalysed by uridylate kinase: C813_10935.
2) UDP <=> UTP. ATP + UDP <=> ADP + UTP (R00156, EC 2.7.4.6). Catalysed by nucleoside-diphosphate kinase: C813_22030.
3) UTP => CTP. ATP + UTP + Ammonia <=> ADP + Orthophosphate + CTP (R00571, EC 6.3.4.2). Catalysed by CTP synthase: C813_10555. Alternatively: ATP + UTP + L-Glutamine + H2O <=> ADP + Orthophosphate + CTP + L-Glutamate (R00573, EC 6.3.4.2). Catalysed by CTP synthase: C813_10555.
4) CTP <=> CDP. ATP + CDP <=> ADP + CTP (R00570, EC 2.7.4.6). Catalysed by nucleoside-diphosphate kinase: C813_22030.

[Deoxyribonucleotide biosynthesis, ADP/GDP/CDP/UDP => dATP/dGTP/dCTP/dUTP (module M00053, complete in this genome)]
1) ADP => dADP. dADP + Thioredoxin disulfide + H2O <=> Thioredoxin + ADP (R02017, EC 1.17.4.1). Catalysed by ribonucleoside-diphosphate reductase alpha chain: C813_21035, C813_23300; ribonucleoside-diphosphate reductase beta chain: C813_21030, C813_23295.
2) dADP => dATP. ATP + dADP <=> ADP + dATP (R01137, EC 2.7.4.6). Catalysed by nucleoside-diphosphate kinase: C813_22030.
3) New starting compound: GDP => dGDP. dGDP + Thioredoxin disulfide + H2O <=> GDP + Thioredoxin (R02019, EC 1.17.4.1). Catalysed by ribonucleoside-diphosphate reductase alpha chain: C813_21035, C813_23300; ribonucleoside-diphosphate reductase beta chain: C813_21030, C813_23295.
4) dGDP => dGTP. ATP + dGDP <=> ADP + dGTP (R01857, EC 2.7.4.6). Catalysed by nucleoside-diphosphate kinase: C813_22030.
5) New starting compound: CDP => dCDP. dCDP + Thioredoxin disulfide + H2O <=> Thioredoxin + CDP (R02024, EC 1.17.4.1). Catalysed by ribonucleoside-diphosphate reductase alpha chain: C813_21035, C813_23300; ribonucleoside-diphosphate reductase beta chain: C813_21030, C813_23295.
6) dCDP <=> dCTP. ATP + dCDP <=> ADP + dCTP (R02326, EC 2.7.4.6). Catalysed by nucleoside-diphosphate kinase: C813_22030.
7) New starting compound: UDP => dUDP. Reaction R02018 (C813_21035, C813_23300, C813_21030, C813_23295), as in step 1 of module M00938.
8) dUDP <=> dUTP. Reaction R02331 (C813_22030), as in step 2 of module M00938.

[De novo pyrimidine biosynthesis, glutamine (+ PRPP) => UMP (module M00051, partly present)]
1) L-Glutamine => Carbamoyl phosphate. 2 ATP + L-Glutamine + HCO3- + H2O <=> 2 ADP + Orthophosphate + L-Glutamate + Carbamoyl phosphate (R00575, EC 6.3.5.5). Catalysed by carbamoyl-phosphate synthase large subunit: C813_11515; carbamoyl-phosphate synthase small subunit: C813_11520.
2) Carbamoyl phosphate => N-Carbamoyl-L-aspartate. Carbamoyl phosphate + L-Aspartate <=> Orthophosphate + N-Carbamoyl-L-aspartate (R01397, EC 2.1.3.2). Catalysed by aspartate carbamoyltransferase catalytic subunit: C813_12485; aspartate carbamoyltransferase regulatory subunit: C813_25400.
3) N-Carbamoyl-L-aspartate <=> (S)-Dihydroorotate. (S)-Dihydroorotate + H2O <=> N-Carbamoyl-L-aspartate (R01993, EC 3.5.2.3). Catalysed by dihydroorotase: C813_05765, C813_12580.
4) (S)-Dihydroorotate <=> Orotate. (S)-Dihydroorotate + Quinone <=> Orotate + Hydroquinone (R01868, EC 1.3.5.2). Catalysed by dihydroorotate dehydrogenase: C813_06685.
5) Orotate + 5-Phospho-alpha-D-ribose 1-diphosphate <=> Orotidine 5'-phosphate. Orotidine 5'-phosphate + Diphosphate <=> Orotate + 5-Phospho-alpha-D-ribose 1-diphosphate (R01870, EC 2.4.2.10). Catalysed by orotate phosphoribosyltransferase: C813_16030.
6) Orotidine 5'-phosphate => UMP. Reaction R00965. No gene is listed for this step.

[Further reactions]
3-Oxopropanoate => 3-Hydroxypropanoate. 3-Hydroxypropanoate + NADP+ <=> 3-Oxopropanoate + NADPH + H+ (R09289, EC 1.1.1.-). Catalysed by 3-hydroxy acid dehydrogenase / malonic semialdehyde reductase: C813_04145.
Uracil => UMP. UMP + Diphosphate <=> Uracil + 5-Phospho-alpha-D-ribose 1-diphosphate (R00966, EC 2.4.2.9). Catalysed by uracil phosphoribosyltransferase: C813_22180.
UMP => Uridine. UMP + H2O <=> Uridine + Orthophosphate (R00963, EC 3.1.3.5, 3.1.3.-). Catalysed by 5'-nucleotidase: C813_08305; 5'/3'-nucleotidase: C813_20160; pyrimidine 5'-nucleotidase: C813_11795; 5'-nucleotidase / UDP-sugar diphosphatase: ushA (C813_09480).
Uridine => UMP. ATP + Uridine <=> ADP + UMP (R00964, EC 2.7.1.48). Catalysed by uridine kinase: C813_23990.
UMP => Uracil. UMP + H2O <=> Uracil + D-Ribose 5-phosphate (R12955, EC 3.2.2.10). Catalysed by pyrimidine/purine-5'-nucleotide nucleosidase: C813_10640.
Uridine => UMP. UTP + Uridine <=> UDP + UMP (R00967). Catalysed by uridine kinase: C813_23990.
Uridine => UMP. GTP + Uridine <=> GDP + UMP (R00968, EC 2.7.1.48). Catalysed by uridine kinase: C813_23990.
Uridine => UMP. ITP + Uridine <=> IDP + UMP (R00970). Catalysed by uridine kinase: C813_23990.
Uridine => Uracil. Uridine + H2O <=> Uracil + D-Ribose (R01080, EC 3.2.2.3, 3.2.2.8). Catalysed by non-specific riboncleoside hydrolase: C813_11545.
Uridine <=> Uracil. Uridine + Orthophosphate <=> Uracil + alpha-D-Ribose 1-phosphate (R01876, EC 2.4.2.2, 2.4.2.3). Catalysed by uridine phosphorylase: C813_14385; purine/pyrimidine-nucleoside phosphorylase: C813_10140.
Uridine => UMP. dGTP + Uridine <=> dGDP + UMP (R01880). Catalysed by uridine kinase: C813_23990.
Uridine => UMP. dTTP + Uridine <=> dTDP + UMP (R02097). Catalysed by uridine kinase: C813_23990.
Uridine => UMP. dCTP + Uridine <=> dCDP + UMP (R02327). Catalysed by uridine kinase: C813_23990.
Uridine => UMP. dUTP + Uridine <=> dUDP + UMP (R02332). Catalysed by uridine kinase: C813_23990.
dUMP => dUDP. ATP + dUMP <=> ADP + dUDP (R02098, EC 2.7.4.9). Catalysed by dTMP kinase: C813_05560.
dUMP => Deoxyuridine. dUMP + H2O <=> Deoxyuridine + Orthophosphate (R02102, EC 3.1.3.5, 3.1.3.89, 3.1.3.-). Catalysed by 5'-nucleotidase: C813_08305; 5'/3'-nucleotidase: C813_20160; 5'-deoxynucleotidase: C813_23110; pyrimidine 5'-nucleotidase: C813_11795; 5'-nucleotidase / UDP-sugar diphosphatase: ushA.
Deoxyuridine => dUMP. ATP + Deoxyuridine <=> ADP + dUMP (R02099, EC 2.7.1.21). Catalysed by thymidine kinase: C813_02290.
Deoxyuridine <=> Uracil. Deoxyuridine + Orthophosphate <=> Uracil + 2-Deoxy-D-ribose 1-phosphate (R02484, EC 2.4.2.3, 2.4.2.4). Catalysed by uridine phosphorylase: C813_14385; thymidine phosphorylase: C813_11750.
dTMP => Thymidine. dTMP + H2O <=> Thymidine + Orthophosphate (R01569, EC 3.1.3.5, 3.1.3.89, 3.1.3.-). Catalysed by 5'-nucleotidase: C813_08305; 5'/3'-nucleotidase: C813_20160; 5'-deoxynucleotidase: C813_23110; pyrimidine 5'-nucleotidase: C813_11795; 5'-nucleotidase / UDP-sugar diphosphatase: ushA.
Thymidine => dTMP. ATP + Thymidine <=> ADP + dTMP (R01567, EC 2.7.1.21). Catalysed by thymidine kinase: C813_02290.
dTMP => Thymine. dTMP + H2O <=> Thymine + 2-Deoxy-D-ribose 1-phosphate (R12956, EC 3.2.2.10). Catalysed by pyrimidine/purine-5'-nucleotide nucleosidase: C813_10640.
Thymidine <=> Thymine + 2-Deoxy-D-ribose 1-phosphate. Thymidine + Orthophosphate <=> Thymine + 2-Deoxy-D-ribose 1-phosphate (R01570, EC 2.4.2.2, 2.4.2.4). Catalysed by thymidine phosphorylase: C813_11750; purine/pyrimidine-nucleoside phosphorylase: C813_10140.
dTTP => dTMP. dTTP + H2O <=> dTMP + Diphosphate (R11323, EC 3.6.1.9, 3.6.1.-). Catalysed by nucleoside triphosphate diphosphatase: C813_10560; nucleoside triphosphate pyrophosphatase: C813_17920.
UTP => UMP. UTP + H2O <=> UMP + Diphosphate (R00662, EC 3.6.1.9, 3.6.1.-). Catalysed by nucleoside triphosphate diphosphatase: C813_10560; nucleoside triphosphate pyrophosphatase: C813_17920; UTP pyrophosphatase: C813_18590.
UTP => dUTP. UTP + Formate <=> dUTP + CO2 + H2O (R11635, EC 1.1.98.6). Catalysed by ribonucleoside-triphosphate reductase (formate): C813_12530.
CTP => CMP. CTP + H2O <=> CMP + Diphosphate (R00515, EC 3.6.1.65, 3.6.1.9, 3.6.1.-). Catalysed by nucleoside triphosphate diphosphatase: C813_10560; nucleoside triphosphate pyrophosphatase: C813_17920; (d)CTP diphosphatase: C813_05065.
CMP => Cytosine. CMP + H2O <=> Cytosine + D-Ribose 5-phosphate (R00510, EC 3.2.2.10). Catalysed by pyrimidine/purine-5'-nucleotide nucleosidase: C813_10640.
Cytosine => Uracil. Cytosine + H2O <=> Uracil + Ammonia (R00974, EC 3.5.4.1). Catalysed by cytosine/creatinine deaminase: C813_17320.
Cytosine <=> Cytidine. Cytidine + Orthophosphate <=> Cytosine + alpha-D-Ribose 1-phosphate (R02296, EC 2.4.2.2). Catalysed by purine/pyrimidine-nucleoside phosphorylase: C813_10140.
Cytidine => CMP. ATP + Cytidine <=> ADP + CMP (R00513, EC 2.7.1.48). Catalysed by uridine kinase: C813_23990.
CMP => Cytidine. CMP + H2O <=> Cytidine + Orthophosphate (R00511, EC 3.1.3.5, 3.1.3.-). Catalysed by 5'-nucleotidase: C813_08305; 5'/3'-nucleotidase: C813_20160; pyrimidine 5'-nucleotidase: C813_11795; 5'-nucleotidase / UDP-sugar diphosphatase: ushA.
Cytidine => CMP. UTP + Cytidine <=> UDP + CMP (R00516). Catalysed by uridine kinase: C813_23990.
CMP <=> CDP. ATP + CMP <=> ADP + CDP (R00512, EC 2.7.4.25). Catalysed by CMP/dCMP kinase: C813_24920.
dCTP => dCMP. dCTP + H2O <=> dCMP + Diphosphate (R01668, EC 3.6.1.65). Catalysed by (d)CTP diphosphatase: C813_05065.
dCMP => Deoxycytidine. dCMP + H2O <=> Deoxycytidine + Orthophosphate (R01664, EC 3.1.3.5, 3.1.3.89, 3.1.3.-). Catalysed by 5'-nucleotidase: C813_08305; 5'/3'-nucleotidase: C813_20160; 5'-deoxynucleotidase: C813_23110; pyrimidine 5'-nucleotidase: C813_11795; 5'-nucleotidase / UDP-sugar diphosphatase: ushA.
dCMP <=> dCDP. ATP + dCMP <=> ADP + dCDP (R01665, EC 2.7.4.25). Catalysed by CMP/dCMP kinase: C813_24920.
2'-Deoxy-5-hydroxymethylcytidine-5'-diphosphate => 2'-Deoxy-5-hydroxymethylcytidine-5'-triphosphate. 2'-Deoxy-5-hydroxymethylcytidine-5'-diphosphate + ATP <=> 2'-Deoxy-5-hydroxymethylcytidine-5'-triphosphate + ADP (R00139, EC 2.7.4.6). Catalysed by nucleoside-diphosphate kinase: C813_22030.
Deoxycytidine => Deoxyuridine. Deoxycytidine + H2O <=> Deoxyuridine + Ammonia (R02485, EC 3.5.4.5). Catalysed by cytidine deaminase: C813_23620.
dCTP => dUTP. dCTP + H2O <=> dUTP + Ammonia (R02325, EC 3.5.4.13). Catalysed by dCTP deaminase: C813_23995.
Cytidine => CMP. GTP + Cytidine <=> GDP + CMP (R00517, EC 2.7.1.48). Catalysed by uridine kinase: C813_23990.
Cytidine => CMP. dATP + Cytidine <=> dADP + CMP (R01548). Catalysed by uridine kinase: C813_23990.
Cytidine => Uridine. Cytidine + H2O <=> Uridine + Ammonia (R01878, EC 3.5.4.5). Catalysed by cytidine deaminase: C813_23620.
Cytidine => CMP. dGTP + Cytidine <=> dGDP + CMP (R02091). Catalysed by uridine kinase: C813_23990.
Cytidine => Cytosine. Cytidine + H2O <=> Cytosine + D-Ribose (R02137, EC 3.2.2.8). Catalysed by non-specific riboncleoside hydrolase: C813_11545.
Cytidine => CMP. dCTP + Cytidine <=> dCDP + CMP (R02371). Catalysed by uridine kinase: C813_23990.
Cytidine => CMP. dUTP + Cytidine <=> dUDP + CMP (R02372). Catalysed by uridine kinase: C813_23990.
CTP => dCTP. CTP + Formate <=> dCTP + CO2 + H2O (R11636, EC 1.1.98.6). Catalysed by ribonucleoside-triphosphate reductase (formate): C813_12530.
5-Methylcytosine => Thymine. 5-Methylcytosine + H2O <=> Thymine + Ammonia (R01411, EC 3.5.4.1). Catalysed by cytosine/creatinine deaminase: C813_17320.
2',3'-Cyclic UMP => 3'-UMP. 2',3'-Cyclic UMP + H2O <=> 3'-UMP (R03538, EC 3.1.4.16). Catalysed by 2',3'-cyclic-nucleotide 2'-phosphodiesterase / 3'-nucleotidase: C813_25430.
3'-UMP => Uridine. 3'-UMP + H2O <=> Uridine + Orthophosphate (R01877, EC 3.1.3.6). Catalysed by 2',3'-cyclic-nucleotide 2'-phosphodiesterase / 3'-nucleotidase: C813_25430; 5'/3'-nucleotidase: C813_20160.
2',3'-Cyclic CMP => 3'-CMP. 2',3'-Cyclic CMP + H2O <=> 3'-CMP (R03929, EC 3.1.4.16). Catalysed by 2',3'-cyclic-nucleotide 2'-phosphodiesterase / 3'-nucleotidase: C813_25430.
3'-CMP => Cytidine. 3'-CMP + H2O <=> Cytidine + Orthophosphate (R02370, EC 3.1.3.6). Catalysed by 2',3'-cyclic-nucleotide 2'-phosphodiesterase / 3'-nucleotidase: C813_25430; 5'/3'-nucleotidase: C813_20160.

[Modules complete in this genome]
Pyrimidine ribonucleotide biosynthesis, UMP => UDP/UTP,CDP/CTP (M00052)
Deoxyribonucleotide biosynthesis, ADP/GDP/CDP/UDP => dATP/dGTP/dCTP/dUTP (M00053)
Pyrimidine deoxyribonucleotide biosynthesis, UDP => dTTP (M00938)
